Nucleotide interconversion in Rothia dentocariosa M567
Subsystem of AGORA2 Rothia dentocariosa M567, a genome-scale metabolic model of Rothia dentocariosa M567, version 2.01. It holds 49 reactions and 38 genes.

- AMP + ATP <-> 2 ADP in the cytosol. Adenylate Kinase (EC 2.7.4.3), encoded by 563032.4.1292_17.peg or 563032.4.387_17.peg.
- AMP + GTP <-> ADP + GDP in the cytosol. Adentylate Kinase (GTP) (EC 2.7.4.10, 2.7.4.4), encoded by 563032.4.1292_17.peg or 563032.4.387_17.peg.
- ATP -> 3,5-cyclic AMP(1-) + Diphosphate in the cytosol. Adenylate Cyclase (EC 4.6.1.1), encoded by (HMPREF0734_RS09515 or HMPREF0734_RS08815) or (HMPREF0734_RS09515 or HMPREF0734_RS08815).
- Adenosine + ATP -> ADP + AMP + H+ in the cytosol. Adenosine Kinase (EC 2.7.1.20, 2.7.1.74), encoded by WP_004004574.1 or HMPREF0734_RS01100.
- ADPribose + H2O -> AMP + 2 H+ + alpha-D-Ribose 5-phosphate in the cytosol. ADPribose Diphosphatase (EC 3.6.1.13), encoded by HMPREF0734_RS00050.
- L-aspartate + GTP + IMP -> N6-(1,2-Dicarboxyethyl)-AMP + GDP + 2 H+ + phosphate in the cytosol. Adenylosuccinate Synthase (EC 6.3.4.4), encoded by 563032.4.2050.peg.
- H2O + adenosine 3,5-bismonophosphate(4-) -> AMP + phosphate in the cytosol. 3, 5-Bisphosphate Nucleotidase (EC 3.1.3.7, 3.1.3.97), no gene assigned.
- ATP + CMP <-> ADP + CDP in the cytosol. Cytidylate Kinase (CMP) (EC 2.7.4.14, 2.7.4.25), encoded by WP_037230797.1 or HMPREF0734_RS00090.
- AMP + CTP <-> ADP + CDP in the cytosol. adenylate kinase (CTP), encoded by 563032.4.1292_17.peg or 563032.4.387_17.peg.
- ATP + CDP <-> ADP + CTP in the cytosol. Nucleoside-Diphosphate Kinase (ATP:CDP) (EC 2.7.4.6), encoded by HMPREF0734_RS02255 or WP_004004823.1.
- CTP + H2O + H+ -> Ammonium + UTP in the cytosol. dCTP deaminase (EC 3.5.4.13), encoded by WP_004005998.1 or HMPREF0734_RS07845.
- ATP + Ammonium + UTP -> ADP + CTP + 2 H+ + phosphate in the cytosol. CTP Synthase (NH3) (EC 6.3.4.2), encoded by HMPREF0734_RS00045.
- ATP + UDP <-> ADP + UTP in the cytosol. Nucleoside-Diphosphate Kinase (ATP:UDP) (EC 2.7.4.6), encoded by 563032.4.896_16.peg.
- AMP + UTP <-> ADP + UDP in the cytosol. Uridine triphosphate:AMP phosphotransferase (EC 2.7.4.10), encoded by 563032.4.1292_17.peg or 563032.4.387_17.peg.
- CDP + Reduced thioredoxin -> dCDP + H2O + Oxidized thioredoxin in the cytosol. Ribonucleoside-Diphosphate Reductase (CDP) (EC 1.17.4.1), encoded by HMPREF0734_RS02145 and HMPREF0734_RS02150 and HMPREF0734_RS02140.
- AMP + dCTP <-> ADP + dCDP in the cytosol. adenylate kinase (dCTP), encoded by 563032.4.1292_17.peg or 563032.4.387_17.peg.
- ATP + dCMP <-> ADP + dCDP in the cytosol. Cytidylate Kinase (dCMP) (EC 2.7.4.13, 2.7.4.14, 2.7.4.25), encoded by WP_037230797.1 or HMPREF0734_RS00090.
- ATP + dCDP <-> ADP + dCTP in the cytosol. Nucleoside-Diphosphate Kinase (ATP:dCDP) (EC 2.7.4.6), encoded by HMPREF0734_RS02255 or WP_004004823.1.
- dCTP + H2O + H+ -> dUTP + Ammonium in the cytosol. dCTP deaminase (EC 3.5.4.13), encoded by HMPREF0734_RS07845 or WP_004005998.1.
- AMP + dUTP <-> ADP + dUDP in the cytosol. adenylate kinase (dUTP), encoded by 563032.4.1292_17.peg or 563032.4.387_17.peg.
- ATP + dUDP <-> ADP + dUTP in the cytosol. Nucleoside-Diphosphate Kinase (ATP:dUDP) (EC 2.7.4.6), encoded by HMPREF0734_RS02255 or WP_004004823.1.
- ATP + dUMP <-> ADP + dUDP in the cytosol. ATP:dUMP Phosphotransferase (EC 3.2.1.18), encoded by (HMPREF0734_RS01805 or WP_004004718.1) or WP_004006584.1.
- ATP + dGMP <-> ADP + dGDP in the cytosol. Deoxyguanylate Kinase (dGMP:ATP) (EC 2.7.4.12, 2.7.4.13, 2.7.4.8), encoded by (HMPREF0734_RS01805 or WP_004004718.1) or (WP_004004718.1 or HMPREF0734_RS01805).
- AMP + dGTP <-> ADP + dGDP in the cytosol. adenylate kinase (dGTP), encoded by 563032.4.1292_17.peg or 563032.4.387_17.peg.
- ATP + dGDP <-> ADP + dGTP in the cytosol. Nucleoside-Diphosphate Kinase (ATP:dGDP) (EC 2.7.4.6), encoded by HMPREF0734_RS02255 or WP_004004823.1.
- dGTP + H2O -> Deoxyguanosine + triphosphate(5-) in the cytosol. Nucleoside triphosphate tripolyhydrolase (EC 3.1.5.1), encoded by WP_004006217.1 or HMPREF0734_RS08975.
- AMP + triphosphate(5-) <-> ADP + Diphosphate in the cytosol. adenylate kinase (Inorganic triphosphate) (EC 2.7.4.3), encoded by HMPREF0734_RS04245 or WP_004004809.1 or WP_037230936.1 or HMPREF0734_RS01925 or WP_004005261.1.
- H2O + IMP + NAD+ -> H+ + NADH + Xanthosine 5-phosphate in the cytosol. IMP Dehydrogenase (EC 1.1.1.205), encoded by 563032.4.1253_19.peg.
- ATP + L-glutamine + H2O + Xanthosine 5-phosphate -> AMP + L-glutamate + GMP + 2 H+ + Diphosphate in the cytosol. GMP Synthase (EC 6.3.5.2), encoded by 563032.4.1258_17.peg or 563032.4.1259_17.peg.
- ATP + GMP <-> ADP + GDP in the cytosol. Guanylate Kinase (GMP:ATP) (EC 2.7.4.8), encoded by (HMPREF0734_RS01805 or WP_004004718.1) or (HMPREF0734_RS01805 or WP_004004718.1).
- dATP + GMP <-> dADP + GDP in the cytosol. guanylate kinase (GMPdATP) (EC 2.7.4.8), encoded by WP_004004718.1 or HMPREF0734_RS01805.
- AMP + dATP <-> ADP + dADP in the cytosol. adenylate kinase (dATP), encoded by 563032.4.1292_17.peg or 563032.4.387_17.peg.
- ATP + dADP <-> ADP + dATP in the cytosol. Nucleoside-Diphosphate Kinase (ATP:dADP) (EC 2.7.4.6), encoded by HMPREF0734_RS02255 or WP_004004823.1.
- ATP + dAMP(2-) <-> ADP + dADP in the cytosol. ATP:AMP Phosphotransferase Ec:2.7.4.11, encoded by WP_004005261.1 or HMPREF0734_RS04245 or WP_004004809.1 or HMPREF0734_RS01925 or WP_037230936.1.
- H2O + Inosine -> Hypoxanthine + D-ribose in the cytosol. Inosine hydrolase (EC 3.2.2.8), encoded by WP_004004883.1.
- ATP + GDP <-> ADP + GTP in the cytosol. Nucleoside-Diphosphate Kinase (ATP:GDP) (EC 2.7.4.6), encoded by HMPREF0734_RS02255 or WP_004004823.1.
- ATP + dIDP <-> ADP + dITP(4-) in the cytosol. Nucleoside-Diphosphate Kinase (ATP:DIDP) (EC 2.7.4.6), encoded by WP_004004823.1.
- ATP + Nucleoside phosphate <-> ADP + Nucleoside diphosphate in the cytosol. ATP:nucleoside-phosphate phosphotransferase, encoded by WP_004004718.1 or HMPREF0734_RS01805.
- ADP + Reduced thioredoxin -> dADP + H2O + Oxidized thioredoxin in the cytosol. Ribonucleoside-Diphosphate Reductase (ADP) (EC 1.17.4.1), encoded by HMPREF0734_RS02145 and HMPREF0734_RS02150 and HMPREF0734_RS02140.
- GDP + Reduced thioredoxin -> dGDP + H2O + Oxidized thioredoxin in the cytosol. Ribonucleoside-Diphosphate Reductase (GDP) (EC 1.17.4.1), encoded by HMPREF0734_RS02150 and HMPREF0734_RS02140 and HMPREF0734_RS02145.
- Reduced thioredoxin + UDP -> dUDP + H2O + Oxidized thioredoxin in the cytosol. Ribonucleoside-Diphosphate Reductase (UDP) (EC 1.17.4.1), encoded by HMPREF0734_RS02145 and HMPREF0734_RS02150 and HMPREF0734_RS02140.
- ATP + H+ + sulfate -> 5-adenylyl sulfate(2-) + Diphosphate in the cytosol. Sulfate Adenylyltransferase (EC 2.7.7.4), encoded by 563032.4.1334_11.peg or 563032.4.1567_11.peg or 563032.4.1569_4.peg.
- dUMP + 5,10-Methylenetetrahydrofolate -> 7,8-Dihydrofolate + dTMP in the cytosol. Thymidylate Synthase (EC 2.1.1.45), encoded by 563032.4.1379_20.peg.
- ATP + dTMP -> ADP + dTDP in the cytosol. DTMP Kinase (EC 2.7.4.12, 2.7.4.13, 2.7.4.9), encoded by HMPREF0734_RS10865 or WP_004006584.1.
- AMP + dTTP <-> ADP + dTDP in the cytosol. adenylate kinase (dTTP), encoded by 563032.4.1292_17.peg or 563032.4.387_17.peg.
- ATP + dTDP <-> ADP + dTTP in the cytosol. Nucleoside-Diphosphate Kinase (ATP:dTDP) (EC 2.7.4.6), encoded by HMPREF0734_RS02255 or WP_004004823.1.
- ATP + UMP <-> ADP + UDP in the cytosol. UMP Kinase (EC 2.7.4.14, 2.7.4.22, 2.7.4.4), encoded by (WP_004005261.1 or HMPREF0734_RS01925 or WP_004004809.1 or WP_037230936.1 or HMPREF0734_RS04245) or (WP_004004718.1 or HMPREF0734_RS01805).
- Cytidine + ITP(3-) -> CMP + H+ + IDP(3-) in the cytosol. ITPcytidine 5-phosphotransferase (EC 2.7.4.14), encoded by HMPREF0734_RS00090 or WP_037230797.1.
- ATP + IDP(3-) <-> ADP + ITP(3-) in the cytosol. Nucleoside-Diphosphate Kinase (ATP:IDP) (EC 2.7.4.6), encoded by HMPREF0734_RS02255 or WP_004004823.1.